5-phospho-alpha-D-ribose 1-diphosphate biosynthesis in Selenomonas sputigena ATCC 35185

Class: Metabolic intermediate biosynthesis. Proteins placed by automatic annotation (unreviewed entries).

Sub-pathway: 5-phospho-alpha-D-ribose 1-diphosphate from D-ribose 5-phosphate (route I)
Step 1 of 1: ribose-phosphate diphosphokinase (EC 2.7.6.1). Genes: prs (Selsp_1637, C9LSV3)
  D-ribose 5-phosphate + ATP = 5-phospho-alpha-D-ribose 1-diphosphate + AMP + H(+) [RHEA:15609]

Not placed at a step:
Member: phosphopentomutase (EC 5.4.2.7). Genes: deoB (Selsp_0108, C9LVF1)
  alpha-D-ribose 1-phosphate = D-ribose 5-phosphate [RHEA:18793]
  2-deoxy-alpha-D-ribose 1-phosphate = 2-deoxy-D-ribose 5-phosphate [RHEA:27658]
